Tryptophan metabolism in Aeromonas hydrophila AH10
Subsystem of AGORA2 Aeromonas hydrophila AH10, a genome-scale metabolic model of Aeromonas hydrophila AH10, version 2.01. It holds 10 reactions and 10 genes.

- 2 Acetyl-CoA <=> Acetoacetyl-CoA + CoA in the cytosol. Acetyl Coenzyme A C-Acetyltransferase (EC 2.3.1.9), encoded by (Aeromonas_hydrophila_AH10__.RAST.CDS.4514 or Aeromonas_hydrophila_AH10__.RAST.CDS.2070) or (Aeromonas_hydrophila_AH10__.RAST.CDS.2070 or Aeromonas_hydrophila_AH10__.RAST.CDS.4514 or Aeromonas_hydrophila_AH10__.RAST.CDS.2056).
- chorismate + L-glutamine => anthranilate + L-glutamate + H+ + Pyruvate in the cytosol. anthranilate synthase (EC 4.1.3.27), encoded by Aeromonas_hydrophila_AH10__.RAST.CDS.1436 and Aeromonas_hydrophila_AH10__.RAST.CDS.1435.
- anthranilate + 5-Phospho-alpha-D-ribose 1-diphosphate => Diphosphate + N-(5-Phospho-D-ribosyl)anthranilate in the cytosol. anthranilate phosphoribosyltransferase (EC 2.4.2.18), encoded by Aeromonas_hydrophila_AH10__.RAST.CDS.1434.
- N-(5-Phospho-D-ribosyl)anthranilate <=> 1-(2-Carboxyphenylamino)-1-deoxy-D-ribulose 5-phosphate in the cytosol. phosphoribosylanthranilate isomerase (EC 5.3.1.24), encoded by Aeromonas_hydrophila_AH10__.RAST.CDS.1433.
- 1-(2-Carboxyphenylamino)-1-deoxy-D-ribulose 5-phosphate + H+ => C-(3-Indolyl)-glycerol 3-phosphate + CO2 + H2O in the cytosol. indole-3-glycerol-phosphate synthase (EC 4.1.1.48), encoded by Aeromonas_hydrophila_AH10__.RAST.CDS.1433.
- C-(3-Indolyl)-glycerol 3-phosphate + L-serine => Glyceraldehyde 3-phosphate + H2O + L-tryptophan in the cytosol. tryptophan synthase (indoleglycerol phosphate) (EC 4.2.1.20), encoded by Aeromonas_hydrophila_AH10__.RAST.CDS.1432 and Aeromonas_hydrophila_AH10__.RAST.CDS.1431.
- C-(3-Indolyl)-glycerol 3-phosphate <=> Glyceraldehyde 3-phosphate + Indole in the cytosol. (1S,2R)-1-C-(indol-3-yl)glycerol 3-phosphate (EC 4.2.1.20), encoded by Aeromonas_hydrophila_AH10__.RAST.CDS.1431 and Aeromonas_hydrophila_AH10__.RAST.CDS.1432.
- Indole + L-serine => H2O + L-tryptophan in the cytosol. tryptophan synthase (indole) (EC 4.2.1.122, 4.2.1.20), encoded by Aeromonas_hydrophila_AH10__.RAST.CDS.1431 and Aeromonas_hydrophila_AH10__.RAST.CDS.1432.
- H2O + L-tryptophan => Indole + Ammonium + Pyruvate in the cytosol. Tryptophanase (L-tryptophan) irreversible, encoded by Aeromonas_hydrophila_AH10__.RAST.CDS.2546.
- chorismate + Ammonium => anthranilate + H2O + H+ + Pyruvate in the cytosol. anthranilate synthase 2 (EC 4.1.3.27), encoded by Aeromonas_hydrophila_AH10__.RAST.CDS.1436 and Aeromonas_hydrophila_AH10__.RAST.CDS.1435.

Genes: Aeromonas_hydrophila_AH10__.RAST.CDS.4514, Aeromonas_hydrophila_AH10__.RAST.CDS.2070, Aeromonas_hydrophila_AH10__.RAST.CDS.2056, Aeromonas_hydrophila_AH10__.RAST.CDS.1434, Aeromonas_hydrophila_AH10__.RAST.CDS.1436, Aeromonas_hydrophila_AH10__.RAST.CDS.1435, Aeromonas_hydrophila_AH10__.RAST.CDS.1433, Aeromonas_hydrophila_AH10__.RAST.CDS.2546, Aeromonas_hydrophila_AH10__.RAST.CDS.1432, Aeromonas_hydrophila_AH10__.RAST.CDS.1431